Protein homeostasis > proteolysis > metallopeptidase activities > aminopeptidase activities
Anthoceros agrestis, MapMan bin assignment (PLAZA 5.0)

Identifier: 19.4.5.6
Parent bin: Protein homeostasis > proteolysis > metallopeptidase activities
Child terms with annotated genes: Protein homeostasis > proteolysis > metallopeptidase activities > aminopeptidase activities > M24-class methionyl aminopeptidase (MAP1) (2); Protein homeostasis > proteolysis > metallopeptidase activities > aminopeptidase activities > M24-class methionyl aminopeptidase (MAP2) (2); Protein homeostasis > proteolysis > metallopeptidase activities > aminopeptidase activities > M17-class leucyl aminopeptidase (LAP) (1); Protein homeostasis > proteolysis > metallopeptidase activities > aminopeptidase activities > M18-class aspartyl aminopeptidase (DAP) (3); Protein homeostasis > proteolysis > metallopeptidase activities > aminopeptidase activities > M1-class neutral/aromatic-hydroxyl amino acid aminopeptidase (2); Protein homeostasis > proteolysis > metallopeptidase activities > aminopeptidase activities > M20-class IAA-amino acid hydrolase (4)

Protein homeostasis > proteolysis > metallopeptidase activities > aminopeptidase activities > M24-class methionyl aminopeptidase (MAP1) (2):
- AagrBONN_evm.TU.Sc2ySwM_368.1141
- AagrBONN_evm.TU.Sc2ySwM_368.181

Protein homeostasis > proteolysis > metallopeptidase activities > aminopeptidase activities > M24-class methionyl aminopeptidase (MAP2) (2):
AagrBONN_evm.TU.Sc2ySwM_362.208, AagrBONN_evm.TU.Sc2ySwM_362.217

Protein homeostasis > proteolysis > metallopeptidase activities > aminopeptidase activities > M17-class leucyl aminopeptidase (LAP) (1):
AagrBONN_evm.TU.Sc2ySwM_228.4755

Protein homeostasis > proteolysis > metallopeptidase activities > aminopeptidase activities > M18-class aspartyl aminopeptidase (DAP) (3):
AagrBONN_evm.TU.Sc2ySwM_344.3297, AagrBONN_evm.TU.Sc2ySwM_344.3293, AagrBONN_evm.TU.Sc2ySwM_344.1301

Protein homeostasis > proteolysis > metallopeptidase activities > aminopeptidase activities > M1-class neutral/aromatic-hydroxyl amino acid aminopeptidase (2):
AagrBONN_evm.TU.Sc2ySwM_362.2493, AagrBONN_evm.TU.Sc2ySwM_228.2960

Protein homeostasis > proteolysis > metallopeptidase activities > aminopeptidase activities > M20-class IAA-amino acid hydrolase (4):
- AagrBONN_evm.TU.Sc2ySwM_117.4120
- AagrBONN_evm.TU.Sc2ySwM_228.711
- AagrBONN_evm.TU.Sc2ySwM_228.712
- AagrBONN_evm.TU.Sc2ySwM_368.2518
